A/V-type ATP synthase in Catalinimonas niigatensis NBRC 109829

Genome GCF_030506285.1 (Bacteroidota); 1 of 8 orthologous groups present.

- NtpI, Archaeal/vacuolar-type H+-ATPase subunit I/STV1 (COG1269; EC 7.1.2.2): PZB72_RS02830 (WP_302253834.1, 711 aa)
Not found in this genome: NtpA (COG1155), NtpB (COG1156), NtpE (COG1390), NtpD (COG1394), NtpF (COG1436), NtpC (COG1527), NtpH (COG2811)
